Organism: Haliangium ochraceum DSM 14365, genome GCF_000024805.1 (Myxococcota); 5 of 7 orthologous groups of one pathway present.

- SsuD, Pyrimidine monooxygenase RutA (COG2141; EC 1.14.99.46): HOCH_RS02215 (WP_012825705.1, 382 aa), HOCH_RS11200 (WP_012827440.1, 340 aa), HOCH_RS19385 (WP_012829036.1, 356 aa), HOCH_RS27830 (WP_012830672.1, 294 aa), HOCH_RS28935 (WP_012830889.1, 334 aa), HOCH_RS42790 (WP_012826907.1, 3337 aa)
  (1) uracil + FMNH2 + NADH + O2 = (Z)-3-ureidoacrylate + FMN + NAD(+) + H2O + H(+). (2) thymine + FMNH2 + NADH + O2 = (Z)-2-methylureidoacrylate + FMN + NAD(+) + H2O + H(+)
- PncA, Ureidoacrylate amidohydrolase (COG1335; EC 3.5.1.110): HOCH_RS07815 (WP_012826772.1, 187 aa), HOCH_RS11030 (WP_012827405.1, 345 aa), HOCH_RS11735 (WP_012827545.1, 201 aa), HOCH_RS15150 (WP_012828202.1, 216 aa), HOCH_RS17055 (WP_012828578.1, 194 aa), HOCH_RS19375 (WP_012829034.1, 241 aa)
  (1) (Z)-3-ureidoacrylate + H2O + H(+) = (Z)-3-aminoacrylate + NH4(+) + CO2. (2) (Z)-2-methylureidoacrylate + H2O + H(+) = (Z)-2-methylaminoacrylate + NH4(+) + CO2
- RidA, Enamine deaminase RidA (COG0251; EC 3.5.99.10): HOCH_RS06945 (WP_012826604.1, 137 aa), HOCH_RS19380 (WP_233104090.1, 128 aa), HOCH_RS24200 (WP_012829965.1, 142 aa), HOCH_RS27530 (WP_012830615.1, 131 aa)
  (1) 2-iminobutanoate + H2O = 2-oxobutanoate + NH4(+). (2) 2-iminopropanoate + H2O = pyruvate + NH4(+)
- NfnB, Malonic semialdehyde reductase (COG0778; EC 1.1.1.298): HOCH_RS11065 (WP_012827412.1, 201 aa), HOCH_RS11530 (WP_012827503.1, 196 aa), HOCH_RS12865 (WP_012827775.1, 226 aa)
  3-hydroxypropanoate + NADP(+) = 3-oxopropanoate + NADPH + H(+)
- YdfG, 3-hydroxy acid dehydrogenase (COG4221; 1.1.1.298;EC 1.1.1.381): HOCH_RS18635 (WP_012828892.1, 110 aa), HOCH_RS22935 (WP_012829727.1, 238 aa), HOCH_RS31390 (WP_012831378.1, 228 aa)
  3-hydroxypropanoate + NADP(+) = 3-oxopropanoate + NADPH + H(+); L-allo-threonine + NADP(+) = aminoacetone + CO2 + NADPH
Not found in this genome: RutF (COG1853), UraA (COG2233)

Pathway or system: Pyrimidine degradation.
